Selenocysteinyl-tRNA(Sec) biosynthesis in Allopontixanthobacter confluentis

Class: Aminoacyl-tRNA biosynthesis. Proteins placed by automatic annotation (unreviewed entries).

Sub-pathway: L-seryl-tRNA(Sec) from L-serine and tRNA(Sec)
Step 1 of 1: serine--tRNA ligase (EC 6.1.1.11). Genes: serS (GRI44_00880, A0A6L7GBI0)
  tRNA(Sec) + L-serine + ATP = L-seryl-tRNA(Sec) + AMP + diphosphate + H(+) [RHEA:42580]
  tRNA(Ser) + L-serine + ATP = L-seryl-tRNA(Ser) + AMP + diphosphate + H(+) [RHEA:12292]
